Coenzyme F420 biosynthesis in Nocardia colli

Class: Cofactor biosynthesis. Proteins placed by automatic annotation (unreviewed entries).

Member: 2-phospho-L-lactate transferase (EC 2.7.8.28). Genes: fbiA (F3087_14580, A0A5N0EH31)
  enolpyruvoyl-2-diphospho-5'-guanosine + 7,8-didemethyl-8-hydroxy-5-deazariboflavin = dehydro coenzyme F420-0 + GMP + H(+) [RHEA:27510]
Member: phosphoenolpyruvate guanylyltransferase (EC 2.7.7.105). Genes: cofC (F3087_30240, A0A5N0E6R3)
  phosphoenolpyruvate + GTP + H(+) = enolpyruvoyl-2-diphospho-5'-guanosine + diphosphate [RHEA:30519]
Member: coenzyme F420-0:L-glutamate ligase (EC 6.3.2.31); coenzyme F420-1:gamma-L-glutamate ligase (EC 6.3.2.34); dehydro coenzyme F420 reductase (EC 1.3.8.17). Genes: fbiB (F3087_14585, A0A5N0EHG3)
  oxidized coenzyme F420-0 + GTP + L-glutamate = oxidized coenzyme F420-1 + GDP + phosphate + H(+) [RHEA:30555]
  oxidized coenzyme F420-1 + GTP + L-glutamate = oxidized coenzyme F420-2 + GDP + phosphate + H(+) [RHEA:30523]
  oxidized coenzyme F420-0 + FMN + H(+) = dehydro coenzyme F420-0 + FMNH2 [RHEA:60360]
